A KEGG organism pathway
Organism: Streptomyces cinereoruber (Prokaryotes > Bacteria > Actinomycetota > Streptomyces)
Genes are placed on KEGG's reference pathway by orthology. The organism may not use every step.

[Genes]
  CP977_08875: 30S ribosomal protein S1 [K02945]
  rpsB (CP977_24980): 30S ribosomal protein S2 [K02967]
  CP977_20620: 30S ribosomal protein S3 [K02982]
  CP977_06495: 30S ribosomal protein S4 [K02986]
  CP977_20680: 30S ribosomal protein S5 [K02988]
  CP977_17660: 30S ribosomal protein S6 [K02990]
  CP977_20560: 30S ribosomal protein S7 [K02992]
  CP977_20665: 30S ribosomal protein S8 [K02994]
  CP977_20765: 30S ribosomal protein S9 [K02996]
  CP977_20585: 30S ribosomal protein S10 [K02946]
  CP977_20725: 30S ribosomal protein S11 [K02948]
  CP977_20555: 30S ribosomal protein S12 [K02950]
  CP977_20720: 30S ribosomal protein S13 [K02952]
  CP977_20655: 30S ribosomal protein S14 type Z [K02954]
  CP977_05225: 30S ribosomal protein S14 [K02954]
  CP977_25415: 30S ribosomal protein S15 [K02956]
  CP977_24890: 30S ribosomal protein S16 [K02959]
  CP977_20635: 30S ribosomal protein S17 [K02961]
  rpsR (CP977_29525): 30S ribosomal protein S18 [K02963]
  rpsR (CP977_17670): 30S ribosomal protein S18 [K02963]
  CP977_20610: 30S ribosomal protein S19 [K02965]
  CP977_11445: 30S ribosomal protein S20 [K02968]
  CP977_20515: 50S ribosomal protein L1 [K02863]
  CP977_20605: 50S ribosomal protein L2 [K02886]
  CP977_20590: 50S ribosomal protein L3 [K02906]
  CP977_20595: 50S ribosomal protein L4 [K02926]
  CP977_20650: 50S ribosomal protein L5 [K02931]
  CP977_20670: 50S ribosomal protein L6 [K02933]
  CP977_20530: 50S ribosomal protein L7/L12 [K02935]
  CP977_17675: 50S ribosomal protein L9 [K02939]
  CP977_20525: 50S ribosomal protein L10 [K02864]
  rplK (CP977_20510): 50S ribosomal protein L11 [K02867]
  CP977_20760: 50S ribosomal protein L13 [K02871]
  CP977_20640: 50S ribosomal protein L14 [K02874]
  CP977_20690: 50S ribosomal protein L15 [K02876]
  CP977_20625: 50S ribosomal protein L16 [K02878]
  CP977_20735: 50S ribosomal protein L17 [K02879]
  CP977_20675: 50S ribosomal protein L18 [K02881]
  CP977_24910: 50S ribosomal protein L19 [K02884]
  CP977_06965: 50S ribosomal protein L20 [K02887]
  rplU (CP977_11620): 50S ribosomal protein L21 [K02888]
  CP977_20615: 50S ribosomal protein L22 [K02890]
  CP977_20600: 50S ribosomal protein L23 [K02892]
  CP977_20645: 50S ribosomal protein L24 [K02895]
  CP977_14050: 50S ribosomal protein L25/general stress protein Ctc [K02897]
  CP977_11615: 50S ribosomal protein L27 [K02899]
  rpmB (CP977_24690): 50S ribosomal protein L28 [K02902]
  rpmB (CP977_05220): 50S ribosomal protein L28 [K02902]
  CP977_20630: 50S ribosomal protein L29 [K02904]
  CP977_20685: 50S ribosomal protein L30 [K02907]
  rpmE (CP977_23640): 50S ribosomal protein L31 [K02909]
  CP977_29515: type B 50S ribosomal protein L31 [K02909]
  CP977_32570: type B 50S ribosomal protein L31 [K02909]
  CP977_24725: 50S ribosomal protein L32 [K02911]
  rpmF (CP977_05315): 50S ribosomal protein L32 [K02911]
  rpmG (CP977_20465): 50S ribosomal protein L33 [K02913]
  rpmG (CP977_29510): 50S ribosomal protein L33 [K02913]
  CP977_17535: 50S ribosomal protein L34 [K02914]
  rpmI (CP977_06970): 50S ribosomal protein L35 [K02916]
  CP977_20715: 50S ribosomal protein L36 [K02919]
  CP977_05930: 16S ribosomal RNA [K01977]
  CP977_08025: 16S ribosomal RNA [K01977]
  CP977_15390: 16S ribosomal RNA [K01977]
  CP977_13400: 16S ribosomal RNA [K01977]
  CP977_18655: 16S ribosomal RNA [K01977]
  CP977_25470: 16S ribosomal RNA [K01977]
  CP977_15385: 23S ribosomal RNA [K01980]
  CP977_05925: 23S ribosomal RNA [K01980]
  CP977_18660: 23S ribosomal RNA [K01980]
  CP977_08020: 23S ribosomal RNA [K01980]
  CP977_25475: 23S ribosomal RNA [K01980]
  CP977_13395: 23S ribosomal RNA [K01980]
  rrf (CP977_05920): 5S ribosomal RNA [K01985]
  rrf (CP977_18665): 5S ribosomal RNA [K01985]
  rrf (CP977_15380): 5S ribosomal RNA [K01985]
  rrf (CP977_08015): 5S ribosomal RNA [K01985]
  rrf (CP977_13390): 5S ribosomal RNA [K01985]
  rrf (CP977_25480): 5S ribosomal RNA [K01985]

This pathway is Ribosome - Streptomyces cinereoruber.
KEGG pathway scin03010
Class: Genetic Information Processing > Translation
